# Sulfur metabolism - Acinetobacter thermotolerans
KEGG pathway atv00920
Organism: Acinetobacter thermotolerans (Prokaryotes > Bacteria > other Gammaproteobacteria > Acinetobacter)
Derived from the reference map by orthology, which does not show that the pathway is active here.
Only part of this genome's gene assignments is listed here.
Class: Metabolism > Energy metabolism

Reactions
- Sulfate <=> Adenylyl sulfate. ATP + Sulfate <=> Diphosphate + Adenylyl sulfate (R00529, EC 2.7.7.4). Catalysed by sulfate adenylyltransferase subunit 1: cysN (ABEF79_11350); sulfate adenylyltransferase subunit 2: cysD (ABEF79_11355).
- O-Acetyl-L-serine + Hydrogen sulfide => L-Cysteine. O-Acetyl-L-serine + Hydrogen sulfide <=> L-Cysteine + Acetate (R00897, EC 2.5.1.47). Catalysed by cysteine synthase: cysK (ABEF79_07885).
- O-Succinyl-L-homoserine + Hydrogen sulfide => Succinate + L-Homocysteine. O-Succinyl-L-homoserine + Hydrogen sulfide <=> L-Homocysteine + Succinate (R01288, EC 2.5.1.-). Catalysed by O-succinylhomoserine sulfhydrylase: ABEF79_08280.
- Thiosulfate => Sulfite. Thiosulfate + Cyanide ion <=> Sulfite + Thiocyanate (R01931, EC 2.8.1.1). Catalysed by thiosulfate/3-mercaptopyruvate sulfurtransferase: ABEF79_00385.
- Alkanesulfonate => Sulfite. Alkanesulfonate + Reduced FMN + Oxygen <=> Aldehyde + FMN + Sulfite + H2O (R07210, EC 1.14.14.5). Catalysed by FMN reductase: msuE (ABEF79_00785).
- Dimethyl sulfone => Methanesulfonic acid. Dimethyl sulfone + 2 Reduced FMN + 2 Oxygen <=> Methanesulfonic acid + Formaldehyde + 2 FMN + 2 H2O (R10203, EC 1.14.14.35). Catalysed by dimethylsulfone monooxygenase: sfnG (ABEF79_00780).
- Methanesulfonic acid => Sulfite. Methanesulfonic acid + Reduced FMN + Oxygen <=> FMN + Sulfite + H2O + Formaldehyde (R10206, EC 1.14.14.34, 1.14.14.5). Catalysed by FMN reductase: msuE.

Other genes on the map
- cysT (ABEF79_04880): sulfate/thiosulfate transport system permease protein [K02046]
- ABEF79_04890: sulfate ABC transporter substrate-binding protein [K02048]
- ABEF79_15045: ABC transporter permease [K15554]
- ABEF79_14230: sulfate ABC transporter substrate-binding protein [K23163]
- ABEF79_14235: sulfate ABC transporter substrate-binding protein [K23163]

Modules complete in this genome
- Cysteine biosynthesis, serine => cysteine (M00021)
